Protein modification > phosphorylation > protein serine/threonine phosphatase superfamily > PPP Fe-Zn-dependent phosphatase families > PP6-class phosphatase
Pisum sativum, MapMan bin assignment (PLAZA 5.0)

Identifier: 18.4.25.1.5
Parent bin: Protein modification > phosphorylation > protein serine/threonine phosphatase superfamily > PPP Fe-Zn-dependent phosphatase families

Genes assigned to this bin (1):
- Psat6g101520
